Chorismate biosynthesis in Trichophyton interdigitale MR816

Class: Metabolic intermediate biosynthesis. Proteins placed by automatic annotation (unreviewed entries).

Sub-pathway: chorismate from D-erythrose 4-phosphate and phosphoenolpyruvate
Step 1 of 7: 3-deoxy-7-phosphoheptulonate synthase (EC 2.5.1.54). Genes: H109_02102 (A0A059JE09), H109_00672 (A0A059JHZ8)
  D-erythrose 4-phosphate + phosphoenolpyruvate + H2O = 7-phospho-2-dehydro-3-deoxy-D-arabino-heptonate + phosphate [RHEA:14717]
Step 6 of 7: 3-phosphoshikimate 1-carboxyvinyltransferase (EC 2.5.1.19); 3-dehydroquinate synthase (EC 4.2.3.4); 3-dehydroquinate dehydratase (EC 4.2.1.10); shikimate dehydrogenase (NADP(+)) (EC 1.1.1.25); shikimate kinase (EC 2.7.1.71). Genes: H109_03864 (A0A059J9X2)
  3-phosphoshikimate + phosphoenolpyruvate = 5-O-(1-carboxyvinyl)-3-phosphoshikimate + phosphate [RHEA:21256]
  7-phospho-2-dehydro-3-deoxy-D-arabino-heptonate = 3-dehydroquinate + phosphate [RHEA:21968]
  3-dehydroquinate = 3-dehydroshikimate + H2O [RHEA:21096]
  shikimate + NADP(+) = 3-dehydroshikimate + NADPH + H(+) [RHEA:17737]
  shikimate + ATP = 3-phosphoshikimate + ADP + H(+) [RHEA:13121]
Step 7 of 7: chorismate synthase (EC 4.2.3.5). Genes: H109_07153 (A0A059IZL2)
  5-O-(1-carboxyvinyl)-3-phosphoshikimate = chorismate + phosphate [RHEA:21020]
